D-Amino acid metabolism - Shewanella seohaensis
KEGG pathway sseh00470
Organism: Shewanella seohaensis (Prokaryotes > Bacteria > other Gammaproteobacteria > Shewanella)
The steps and any description are KEGG's general ones. This genome's genes are matched to them by orthology.
Class: Metabolism > Metabolism of other amino acids

[Reactions]
- L-Alanine <=> D-Alanine (R00401, EC 5.1.1.1). Catalysed by alanine racemase: alr (N7V09_19870).
- D-Alanine => D-Alanyl-D-alanine. ATP + 2 D-Alanine <=> ADP + Orthophosphate + D-Alanyl-D-alanine (R01150, EC 6.3.2.4). Catalysed by D-alanine-D-alanine ligase: N7V09_11685.
- D-Glutamine => D-Glutamate. D-Glutamine + H2O <=> D-Glutamate + Ammonia (R01579, EC 3.5.1.2). Catalysed by glutaminase: glsB (N7V09_17270).
- L-Glutamate <=> D-Glutamate (R00260, EC 5.1.1.3). Catalysed by glutamate racemase: murI (N7V09_01590).
- LL-2,6-Diaminoheptanedioate <=> meso-2,6-Diaminoheptanedioate (R02735, EC 5.1.1.7). Catalysed by diaminopimelate epimerase: dapF (N7V09_00380).
